Multi-process regulation > calcium-dependent signalling > CBL-CIPK calcium sensor and kinase complex > CBL-dependent protein kinase (CIPK)
Chenopodium quinoa, MapMan bin assignment (MapMan store resource 546)

Identifier: 27.8.6.2
Parent bin: Multi-process regulation > calcium-dependent signalling > CBL-CIPK calcium sensor and kinase complex

Genes assigned to this bin (35):
aur62002553-ra, aur62002685-ra, aur62003433-ra, aur62004550-ra, aur62006356-ra, aur62006359-ra, aur62009725-ra, aur62009727-ra, aur62012355-ra, aur62012477-ra, aur62012824-ra, aur62020791-ra, aur62021832-ra, aur62022521-ra, aur62022663-ra, aur62023980-ra, aur62025068-ra, aur62026995-ra, aur62027696-ra, aur62029685-ra, aur62029687-ra, aur62029970-ra, aur62030142-ra, aur62030835-ra, aur62031224-ra,
aur62031603-ra, aur62031779-ra, aur62035950-ra, aur62036220-ra, aur62036223-ra, aur62037145-ra, aur62039991-ra, aur62040297-ra, aur62043637-ra, aur62044361-ra
